Bacterial secretion system - Azospirillum thermophilum
KEGG pathway azz03070
Organism: Azospirillum thermophilum (Prokaryotes > Bacteria > Alphaproteobacteria > Azospirillum)
Projected from a reference pathway through KEGG orthologs, so not all of it need apply to this organism.
Class: Environmental Information Processing > Membrane transport

Gram-negative bacteria secrete a wide range of proteins whose functions include biogenesis of organelles, such as pilli and flagella, nutrient acquisition, virulence, and efflux of drugs and other toxins. Six distinct secretion systems have been shown to mediate protein export through the inner and outer membranes of Gram-negative bacteria. These pathways are highly conserved throughout the Gram-negative bacterial species. In Gram-positive bacteria, secreted proteins are commonly translocated across the single membrane by the Sec pathway or the two-arginine (Tat) pathway.

Genes:
- DEW08_12900: hypothetical protein [K12340]
- DEW08_29620: HlyD family type I secretion periplasmic adaptor subunit [K11003]
- DEW08_29615: peptidase C39 [K11004]
- secD (DEW08_02130): protein translocase subunit SecD [K12257]
- secF (DEW08_02135): protein translocase subunit SecF [K03074]
- DEW08_10330: preprotein translocase subunit SecE [K03073]
- DEW08_01880: preprotein translocase subunit SecG [K03075]
- DEW08_10495: preprotein translocase subunit SecY [K03076]
- yajC (DEW08_02125): preprotein translocase subunit YajC [K03210]
- DEW08_08940: membrane protein insertase YidC [K03217]
- DEW08_07895: preprotein translocase subunit SecA [K03070; EC 7.4.2.8]
- DEW08_07040: protein-export chaperone SecB [K03071]
- DEW08_08900: signal recognition particle protein [K03106; EC 3.6.5.4]
- DEW08_02070: twin-arginine translocase TatA/TatE family subunit [K03116]
- DEW08_09185: twin-arginine translocase TatA/TatE family subunit [K03116]
- DEW08_21540: twin-arginine translocase TatA/TatE family subunit [K03116]
- tatB (DEW08_02075): twin-arginine translocase subunit TatB [K03117]
- tatC (DEW08_02080): twin-arginine translocase subunit TatC [K03118]
- DEW08_21070: hypothetical protein [K03194]
- icmF (DEW08_06355): type VI secretion system membrane subunit TssM [K11891]
- DEW08_06350: flagellar motor protein MotB [K11892]
